A KEGG organism pathway
Organism: Staphylococcus felis (Prokaryotes > Bacteria > Bacilli > Staphylococcus)
Genes are placed on KEGG's reference pathway by orthology. The organism may not use every step.
Only part of this genome's gene assignments is listed here.

Reactions
- D-Glucose 1-phosphate => UDP-glucose. UTP + D-Glucose 1-phosphate <=> Diphosphate + UDP-glucose (R00289, EC 2.7.7.9). Catalysed by UTP--glucose-1-phosphate uridylyltransferase: galU (C7J90_05125).
- D-Glucose 1-phosphate <=> D-Glucose 6-phosphate (R08639, EC 5.4.2.2). Catalysed by phosphoglucomutase: C7J90_07020.
- D-Glucose => D-Glucose 6-phosphate. ATP + D-Glucose <=> ADP + D-Glucose 6-phosphate (R00299, EC 2.7.1.2). Catalysed by glucokinase: C7J90_09285.
- D-Glucose 6-phosphate <=> D-Fructose 6-phosphate (R00771, EC 5.3.1.9). Catalysed by glucose-6-phosphate isomerase: C7J90_06570.
- alpha,alpha'-Trehalose 6-phosphate => D-Glucose + D-Glucose 6-phosphate. H2O + alpha,alpha'-Trehalose 6-phosphate <=> D-Glucose + D-Glucose 6-phosphate (R00837, EC 3.2.1.93). Catalysed by trehalose-6-phosphate hydrolase: treC (C7J90_02395).
- alpha,alpha-Trehalose => alpha,alpha'-Trehalose 6-phosphate. alpha,alpha-Trehalose + Protein N(pi)-phospho-L-histidine <=> alpha,alpha'-Trehalose 6-phosphate + Protein histidine (R02780, EC 2.7.1.201). Catalysed by sugar PTS system EIIA component: C7J90_08765; trehalose PTS system EIIBC or EIIBCA component: C7J90_02400.
- Maltose => Maltose 6'-phosphate. Protein N(pi)-phospho-L-histidine + Maltose <=> Protein histidine + Maltose 6'-phosphate (R04111, EC 2.7.1.208). Catalysed by sugar PTS system EIIA component: C7J90_08765.
- Sucrose => D-Glucose + D-Fructose. Sucrose + H2O <=> D-Fructose + D-Glucose (R00801, EC 3.2.1.26). Catalysed by beta-fructofuranosidase: C7J90_11735.
- Sucrose 6-phosphate => D-Fructose + D-Glucose 6-phosphate. Sucrose 6-phosphate + H2O <=> D-Fructose + D-Glucose 6-phosphate (R03921, EC 3.2.1.26). Catalysed by beta-fructofuranosidase: C7J90_11735.

This pathway is Starch and sucrose metabolism - Staphylococcus felis.
KEGG pathway sfq00500
Class: Metabolism > Carbohydrate metabolism
